Hopanoid biosynthesis in Mesobacillus campisalis

Class: Secondary metabolite biosynthesis. Proteins placed by automatic annotation (unreviewed entries).

Other members. Genes: WQ57_12045 (A0A0M2STJ9)
